# Cytoskeleton organisation > microtubular network > Kinesin microtubule-based motor protein activities > motor protein (Kinesin-10)

Organism: Zoysia japonica ssp. nagirizaki
Source: MapMan bin assignment (PLAZA 5.0)

Genes assigned to this bin (3):
- Zjn_sc00007.1.g01320.1.sm.mkhc
- Zjn_sc00025.1.g04200.1.sm.mk
- Zjn_sc00066.1.g01220.1.am.mkhc

Identifier: 20.1.3.9
Parent bin: Cytoskeleton organisation > microtubular network > Kinesin microtubule-based motor protein activities
